Organism: Rattus norvegicus (translated from human by orthology)
Evidence: text mining, prediction, high-throughput screens or automatic expansion of pathway diagrams; not curated as such by hand

Text-mined or predicted regulation:
1. A0A8I6B409 acts on [this gene product] [REACH; PMID 11702783, 23543364]
2. Calm1 (Calmodulin-1) acts on [this gene product] [REACH; PMID 11702783, 23543364]
3. Calm2 acts on [this gene product] [REACH; PMID 11702783, 23543364]
4. Calm2-ps2 acts on [this gene product] [REACH; PMID 11702783, 23543364]
5. Egf acts on [this gene product] [BEL-Large-Corpus, Sparser; PMID 17081983, 25725291]
6. A0A8I6G4B8 acts on [this gene product] [Sparser; PMID 25725291]
7. Casp3 (Caspase-3) acts on [this gene product] [REACH; PMID 19960371]
8. Ins1 (Insulin-1) acts on [this gene product] [Sparser; PMID 25725291]
9. Signalling regulators without a cited paper, each acts on [this gene product]: Camk4 [PhosphoNetworks]
10. Jun (Transcription factor Jun) induces transcription of [this gene product] [ExTRI; PMID 23105093]
11. Transcription factors without a cited paper, each regulates transcription of [this gene product]: Egr1 [PAZAR, DoRothEA confidence D]; Spi1 [ENCODE-proximal]

Target: Pea15
Identifier: A0A8I6AA10